# Solute transport > channels > chloride anion channel (VCCN)

Organism: Petunia axillaris
Source: MapMan bin assignment (PLAZA 5.0)

Genes assigned to this bin (1):
- Peaxi162Scf00191g01422

Identifier: 24.3.8
Parent bin: Solute transport > channels
